Organism: cyanobacterium endosymbiont of Epithemia turgida, genome GCF_000829235.1 (Cyanobacteriota); 3 of 8 orthologous groups of one pathway present.

- UbiE, Ubiquinone/menaquinone biosynthesis C-methylase UbiE/MenG (COG2226): ETSB_RS01380 (WP_044107534.1, 331 aa)
- BioD, Dethiobiotin synthetase (COG0132; EC 6.3.3.3): ETSB_RS08010 (WP_044107329.1, 232 aa)
- BirA2, Biotin-protein ligase (COG0340; EC 6.3.4.15): ETSB_RS06070 (WP_044106918.1, 272 aa)
Not found in this genome: CypX (COG2124), BioW (COG1424), BioF (COG0156), BioA (COG0161), BioB (COG0502)

Pathway or system: Biotin biosynthesis.
